A KEGG organism pathway
Organism: Chelonoidis abingdonii (Abingdon island giant tortoise) (Eukaryotes > Animals > Reptiles > Testudines)
Projected from a reference pathway through KEGG orthologs, so not all of it need apply to this organism.

Interactions and regulation (reference wiring, genes placed by orthology)
- INS activates IGF1R.
- IGF1 activates IGF1R.
- Progesterone is linked to PGR, AR and AURKA (relation type not given).
- AURKA activates CPEB3 group (CPEB3, CPEB2, CPEB1, CPEB4) by phosphorylation.
- PRKACB/116817901 [PKA]/116825420 [PKA] inhibits CDC25C by phosphorylation.
- CDC25C activates CDK1 by dephosphorylation.
- PLK1 activates CPEB3 group by phosphorylation.
- MOS activates MAP2K1 by phosphorylation.
- MOS inhibits PKMYT1 by phosphorylation.
- MAP2K1 activates MAPK1 by phosphorylation.
- MAPK1 activates RPS6KA6 group (RPS6KA6, RPS6KA3, RPS6KA2, RPS6KA1) by phosphorylation.
- RPS6KA6 group activates BUB1 by phosphorylation.
- RPS6KA6 group inhibits PKMYT1 by phosphorylation.
- PKMYT1 inhibits CDK1 by phosphorylation.
- BUB1 activates MAD2L1/MAD1L1/MAD2L2.
- BUB1 acts indirectly on SGO1.
- MAD2L1/MAD1L1/MAD2L2 inhibits ANAPC1 group (ANAPC1, ANAPC2, CDC27, ANAPC4, ANAPC5, CDC16, ANAPC7, CDC23, ANAPC10, ANAPC11, CDC26, ANAPC13, ANAPC15, ANAPC16) by phosphorylation.
- SGO1 binds the complex of PPP2R5C group (PPP2R5C, PPP2R5D, PPP2R5E, PPP2R5B, PPP2R5A) + PPP2R1A/PPP2CB.
- The complex of PPP2R5C group + PPP2R1A/PPP2CB activates REC8.
- The complex of SPDYA/SPDYC + CDK1 activates CDC25C by phosphorylation.
- CDK2 activates CDC25C by phosphorylation.
- CALML4 group (CALML4, CALM1, CALM2, CALML6, CALM3, 116835055 [CALM], 116838844 [CALM]) activates PPP3CA group (PPP3CA, PPP3CB, PPP3CC, PPP3R1) and CAMK2B group (CAMK2B, CAMK2A, CAMK2G, CAMK2D).
- PPP3CA group activates the complex of ANAPC1 group + CDC20 by dephosphorylation.
- The complex of ANAPC1 group + CDC20 inhibits PTTG1 and CCNB1 by ubiquitination.
- PTTG1 inhibits ESPL1.
- ESPL1 inhibits REC8.
- CAMK2B group inhibits FBXO43 and CDC25C by phosphorylation.
- FBXO43 inhibits CDC20.
- The complex of RBX1/CUL1/SKP1 + FBXW11/BTRC inhibits FBXO5.
- FBXO5 inhibits CDC20.
- YWHAB group (YWHAB, YWHAQ, YWHAZ, YWHAE, YWHAG, YWHAH) dissociates from CDC25C.
- MAPK12 group (MAPK12, MAPK11, MAPK14, MAPK13) activates CDC25C by phosphorylation.
- PPP1CB/PPP1CA/PPP1CC activates CDC25C by dephosphorylation.
- The complex of RBX1/CUL1/SKP1 + FBXW11/BTRC inhibits FBXO43.
- The complex of CCNE2/CCNE1 + CDK2 inhibits ANAPC1 group by phosphorylation.
- PPP2R1A/PPP2CB activates FBXO43 by dephosphorylation.
- PLK1 inhibits FBXO43 by phosphorylation.
- The complex of RBX1/CUL1/SKP1 + FBXW11/BTRC inhibits FBXO43.
- The complex of ANAPC1 group + CDC20 inhibits CCNB2 by ubiquitination.
- The complex of CDK1 + CCNB2 activates SLK/116815243 [SLK], CDC25C and CPEB3 group by phosphorylation.
- SLK/116815243 [SLK] activates PLK1 by phosphorylation.
- PLK1 activates CDC25C by phosphorylation.
- The complex of ANAPC1 group + CDC20 inhibits CCNB2 and PTTG1 by ubiquitination.
- The complex of CCNB1 + CDK1 inhibits FBXO43 by phosphorylation.

Genes
- CDK1 (116827431): cyclin-dependent kinase 1 [K02087; EC 2.7.11.22, 2.7.11.23]
- BUB1 (116819111): mitotic checkpoint serine/threonine-protein kinase BUB1 [K02178; EC 2.7.11.1]
- CALML4 (116815736): calmodulin-like protein 4 isoform X1 [K02183]
- CALM1 (116816893): calmodulin-1 [K02183]
- CALM2 (116818183): calmodulin-2 [K02183]
- CALML6 (116824639): calmodulin-like protein 6 isoform X1 [K02183]
- 116835055: calmodulin [K02183]
- CALM3 (116835238): calmodulin-3 [K02183]
- 116838844: calmodulin-1 [K02183]
- CDK2 (116827777): cyclin-dependent kinase 2 [K02206; EC 2.7.11.22]
- ESPL1 (116828489): separin isoform X1 [K02365; EC 3.4.22.49]
- MAD2L1 (116814722): mitotic spindle assembly checkpoint protein MAD2A [K02537]
- CPEB3 (116818969): cytoplasmic polyadenylation element-binding protein [K02602]
- CPEB2 (116822358): cytoplasmic polyadenylation element-binding protein [K02602]
- CPEB1 (116831273): cytoplasmic polyadenylation element-binding protein [K02602]
- CPEB4 (116837241): cytoplasmic polyadenylation element-binding protein [K02602]
- SKP1 (116826640): S-phase kinase-associated protein 1 [K03094]
- CUL1 (116825807): cullin-1 [K03347]
- ANAPC1 (116819102): anaphase-promoting complex subunit 1 isoform X1 [K03348]
- ANAPC2 (116817063): anaphase-promoting complex subunit 2 [K03349]
- CDC27 (116831375): cell division cycle protein 27 homolog [K03350]
- ANAPC4 (116840169): anaphase-promoting complex subunit 4 isoform X1 [K03351]
- ANAPC5 (116836745): anaphase-promoting complex subunit 5 isoform X1 [K03352]
- CDC16 (116823335): cell division cycle protein 16 homolog isoform X1 [K03353]
- ANAPC7 (116836722): anaphase-promoting complex subunit 7 isoform X1 [K03354]
- CDC23 (116833295): cell division cycle protein 23 homolog isoform X1 [K03355]
- ANAPC10 (116816023): anaphase-promoting complex subunit 10 isoform X1 [K03357]
- ANAPC11 (116815838): anaphase-promoting complex subunit 11 [K03358]
- CDC26 (116823989): anaphase-promoting complex subunit CDC26 [K03359]
- FBXW11 (116818061): F-box/WD repeat-containing protein 11 isoform X1 [K03362]
- BTRC (116833949): F-box/WD repeat-containing protein 1A isoform X11 [K03362]
- CDC20 (116833056): cell division cycle protein 20 homolog isoform X1 [K03363]
- PPP2R1A (116838268): serine/threonine-protein phosphatase 2A 65 kDa regulatory subunit A alpha isoform isoform X1 [K03456]
- RBX1 (116829058): E3 ubiquitin-protein ligase RBX1 [K03868; EC 2.3.2.32]
- 116817901: cAMP-dependent protein kinase catalytic subunit alpha-like [K04345; EC 2.7.11.11]
- 116825420: LOW QUALITY PROTEIN: cAMP-dependent protein kinase catalytic subunit alpha-like [K04345; EC 2.7.11.11]
- PRKACB (116835748): cAMP-dependent protein kinase catalytic subunit beta isoform X1 [K04345; EC 2.7.11.11]
- PPP3CA (116815032): serine/threonine-protein phosphatase 2B catalytic subunit alpha isoform isoform X1 [K04348; EC 3.1.3.16]
- PPP3CB (116818071): serine/threonine-protein phosphatase 2B catalytic subunit beta isoform isoform X1 [K04348; EC 3.1.3.16]
- PPP3CC (116836897): serine/threonine-protein phosphatase 2B catalytic subunit gamma isoform isoform X1 [K04348; EC 3.1.3.16]
- MOS (116834657): proto-oncogene serine/threonine-protein kinase mos [K04367; EC 2.7.11.1]
- MAP2K1 (116816669): dual specificity mitogen-activated protein kinase kinase 1 isoform X1 [K04368; EC 2.7.12.2]
- MAPK1 (116822806): mitogen-activated protein kinase 1 [K04371; EC 2.7.11.24]
- RPS6KA6 (116816337): ribosomal protein S6 kinase alpha-6 isoform X1 [K04373; EC 2.7.11.1]
- RPS6KA3 (116823449): ribosomal protein S6 kinase alpha-3 isoform X1 [K04373; EC 2.7.11.1]
- RPS6KA2 (116831129): ribosomal protein S6 kinase alpha-2 isoform X1 [K04373; EC 2.7.11.1]
- RPS6KA1 (116837972): ribosomal protein S6 kinase alpha-1 isoform X5 [K04373; EC 2.7.11.1]
- PPP2CB (116834470): serine/threonine-protein phosphatase 2A catalytic subunit beta isoform [K04382; EC 3.1.3.16]
- MAPK12 (116818466): mitogen-activated protein kinase 12 isoform X1 [K04441; EC 2.7.11.24]
- MAPK11 (116818471): mitogen-activated protein kinase 11 isoform X1 [K04441; EC 2.7.11.24]
- MAPK14 (116839140): mitogen-activated protein kinase 14 [K04441; EC 2.7.11.24]
- MAPK13 (116839153): mitogen-activated protein kinase 13 [K04441; EC 2.7.11.24]
- CAMK2B (116815119): calcium/calmodulin-dependent protein kinase type II subunit beta isoform X1 [K04515; EC 2.7.11.17]
- CAMK2A (116819953): calcium/calmodulin-dependent protein kinase type II subunit alpha isoform X1 [K04515; EC 2.7.11.17]
- CAMK2G (116823615): calcium/calmodulin-dependent protein kinase type II subunit gamma isoform X1 [K04515; EC 2.7.11.17]
- CAMK2D (116825358): calcium/calmodulin-dependent protein kinase type II subunit delta isoform X1 [K04515; EC 2.7.11.17]
- INS (116819349): insulin [K04526]
- ITPR1 (116827043): inositol 1,4,5-trisphosphate receptor type 1 [K04958]
- ITPR2 (116817304): inositol 1,4,5-trisphosphate receptor type 2 [K04959]
- ITPR3 (116818020): inositol 1,4,5-trisphosphate receptor type 3 isoform X1 [K04960]
- IGF1R (116826364): insulin-like growth factor 1 receptor isoform X1 [K05087; EC 2.7.10.1]
- IGF1 (116835804): insulin-like growth factor 1 [K05459]
- PLCZ1 (116834151): 1-phosphatidylinositol 4,5-bisphosphate phosphodiesterase zeta-1 [K05861; EC 3.1.4.11]
- CDC25C (116828122): M-phase inducer phosphatase 3 isoform X1 [K05867; EC 3.1.3.48]
- CCNB1 (116816065): G2/mitotic-specific cyclin-B1 [K05868]
- PPP3R1 (116840138): calcineurin subunit B type 1 [K06268]
- PPP1CB (116830629): serine/threonine-protein phosphatase PP1-beta catalytic subunit [K06269; EC 3.1.3.16]
- PPP1CA (116833423): serine/threonine-protein phosphatase PP1-alpha catalytic subunit isoform X1 [K06269; EC 3.1.3.16]
- PPP1CC (116836730): serine/threonine-protein phosphatase PP1-gamma catalytic subunit [K06269; EC 3.1.3.16]
- CCNE2 (116815489): G1/S-specific cyclin-E2 [K06626]
- CCNE1 (116815653): G1/S-specific cyclin-E1 isoform X1 [K06626]
- YWHAE (116829440): 14-3-3 protein epsilon isoform X1 [K06630]
- PLK1 (116816751): serine/threonine-protein kinase PLK1 [K06631; EC 2.7.11.21]
- PKMYT1 (116840200): membrane-associated tyrosine- and threonine-specific cdc2-inhibitory kinase [K06633; EC 2.7.11.1]
- PTTG1 (116833109): securin [K06635]
- SMC1A (116818906): structural maintenance of chromosomes protein 1A [K06636]
- SMC1B (116823485): structural maintenance of chromosomes protein 1B isoform X1 [K06636]
- SMC3 (116832667): structural maintenance of chromosomes protein 3 [K06669]
- MAD1L1 (116832937): mitotic spindle assembly checkpoint protein MAD1 isoform X1 [K06679]
- ADCY1 (116834610): adenylate cyclase type 1 isoform X1 [K08041; EC 4.6.1.1]
- ADCY2 (116828360): adenylate cyclase type 2 isoform X1 [K08042; EC 4.6.1.1]
- ADCY3 (116830876): LOW QUALITY PROTEIN: adenylate cyclase type 3 [K08043; EC 4.6.1.1]
- ADCY4 (116839023): adenylate cyclase type 4 [K08044; EC 4.6.1.1]
- ADCY5 (116834742): adenylate cyclase type 5 isoform X1 [K08045; EC 4.6.1.1]
- ADCY6 (116827794): adenylate cyclase type 6 isoform X1 [K08046; EC 4.6.1.1]
- ADCY7 (116826976): adenylate cyclase type 7 isoform X1 [K08047; EC 4.6.1.1]
- ADCY8 (116823168): adenylate cyclase type 8 [K08048; EC 4.6.1.1]
- ADCY9 (116825535): adenylate cyclase type 9 isoform X1 [K08049; EC 4.6.1.1]
- PGR (116829560): progesterone receptor [K08556]
- AR (116815572): androgen receptor [K08557]
- SPDYA (116821529): speedy [K08694]
- SPDYC (116838857): speedy [K08694]
- 116815243: uncharacterized protein LOC116815243 [K08836; EC 2.7.11.1]
- SLK (116828105): STE20-like serine/threonine-protein kinase isoform X1 [K08836; EC 2.7.11.1]
- FBXO5 (116820539): F-box only protein 5 [K10292]
- FBXO43 (116837345): F-box only protein 43 [K10318]
- AURKA (116826068): aurora kinase A isoform X1 [K11481; EC 2.7.11.1]
- SGO1 (116816612): shugoshin 1 [K11580]
- PPP2R5C (116822683): serine/threonine-protein phosphatase 2A regulatory subunit B' [K11584]
- PPP2R5C (116823071): serine/threonine-protein phosphatase 2A 56 kDa regulatory subunit gamma isoform [K11584]
- PPP2R5D (116824867): serine/threonine-protein phosphatase 2A 56 kDa regulatory subunit delta isoform [K11584]
- PPP2R5E (116830010): serine/threonine-protein phosphatase 2A 56 kDa regulatory subunit epsilon isoform isoform X1 [K11584]
- PPP2R5B (116835144): serine/threonine-protein phosphatase 2A 56 kDa regulatory subunit beta isoform [K11584]
- PPP2R5A (116839291): serine/threonine-protein phosphatase 2A 56 kDa regulatory subunit alpha isoform [K11584]
- ANAPC13 (116818667): anaphase-promoting complex subunit 13 [K12456]
- REC8 (116839012): meiotic recombination protein REC8, animal type [K13054]
- STAG3 (116815721): cohesin complex subunit SA-3 [K13055]
- MAD2L2 (116821914): mitotic spindle assembly checkpoint protein MAD2B [K13728]
- YWHAB (116817324): 14-3-3 protein beta/alpha [K16197]
- YWHAQ (116823115): 14-3-3 protein theta [K16197]
- YWHAZ (116824433): 14-3-3 protein zeta/delta [K16197]
- YWHAG (116823471): 14-3-3 protein gamma [K16198]
- YWHAH (116827557): 14-3-3 protein eta [K16198]
- CCNB2 (116826696): G2/mitotic-specific cyclin-B2 [K21770]
- ANAPC15 (116832125): anaphase-promoting complex subunit 15 [K25228]
- ANAPC16 (116826528): anaphase-promoting complex subunit 16 [K25229]

Name of this pathway: Oocyte meiosis - Chelonoidis abingdonii (Abingdon island giant tortoise)
KEGG pathway cabi04114
Class: Cellular Processes > Cell growth and death

During meiosis, a single round of DNA replication is followed by two rounds of chromosome segregation, called meiosis I and meiosis II. At meiosis I, homologous chromosomes recombine and then segregate to opposite poles, while the sister chromatids segregate from each other at meoisis II. In vertebrates, immature oocytes are arrested at the PI (prophase of meiosis I). The resumption of meiosis is stimulated by progesterone, which carries the oocyte through two consecutive M-phases (MI and MII) to a second arrest at MII. The key activity driving meiotic progression is the MPF (maturation-promoting factor), a heterodimer of CDC2 (cell division cycle 2 kinase) and cyclin B. In PI-arrested oocytes, MPF is initially inactive and is activated by the dual-specificity CDC25C phosphatase as the result of new synthesis of Mos induced by progesterone. MPF activation mediates the transition from the PI arrest to MI. The subsequent decrease in MPF levels, required to exit from MI into interkinesis, is induced by a negative feedback loop, where CDC2 brings about the activation of the APC (anaphase-promoting complex), which mediates destruction of cyclin B. Re-activation of MPF for MII requires re-accumulation of high levels of cyclin B as well as the inactivation of the APC by newly synthesized Emi2 and other components of the CSF (cytostatic factor), such as cyclin E or high levels of Mos. CSF antagonizes the ubiquitin ligase activity of the APC, preventing cyclin B destruction and meiotic exit until fertilization occurs. Fertilization triggers a transient increase in cytosolic free Ca2+, which leads to CSF inactivation and cyclin B destruction through the APC. Then eggs are released from MII into the first embryonic cell cycle.
